Organism: Fusarium acutatum. Proteins placed by automatic annotation (unreviewed entries).

Member: nitrite reductase [NAD(P)H] (EC 1.7.1.4); nitrite reductase (NADH) (EC 1.7.1.15). Genes: FACUT_1174 (A0A8H4K5B0)
  NH4(+) + 3 NAD(+) + 2 H2O = nitrite + 3 NADH + 5 H(+) [RHEA:24628]
  NH4(+) + 3 NADP(+) + 2 H2O = nitrite + 3 NADPH + 5 H(+) [RHEA:24632]

Pathway: nitrate reduction (assimilation) (nitrogen metabolism) in Fusarium acutatum.
